LPS lipid A biosynthesis in Kribbella soli

Class: Bacterial outer membrane biogenesis. Proteins placed by automatic annotation (unreviewed entries).

Member: UDP-N-acetylglucosamine diphosphorylase (EC 2.7.7.23); glucosamine-1-phosphate N-acetyltransferase (EC 2.3.1.157). Genes: glmU (E0H45_03285, A0A4R0HIR4)
  N-acetyl-alpha-D-glucosamine 1-phosphate + UTP + H(+) = UDP-N-acetyl-alpha-D-glucosamine + diphosphate [RHEA:13509]
  alpha-D-glucosamine 1-phosphate + acetyl-CoA = N-acetyl-alpha-D-glucosamine 1-phosphate + CoA + H(+) [RHEA:13725]
